# RNA degradation - Vagococcus luciliae
KEGG pathway vlc03018
Organism: Vagococcus luciliae (Prokaryotes > Bacteria > Bacilli > Vagococcus)
Genes are placed on KEGG's reference pathway by orthology. The organism may not use every step.
Class: Genetic Information Processing > Folding, sorting and degradation

[Genes]
eno (G314FT_13090): Enolase [K01689; EC 4.2.1.11]
pnp_2 (G314FT_09740): Polyribonucleotide nucleotidyltransferase [K00962; EC 2.7.7.8]
rnr (G314FT_17870): Ribonuclease R [K12573; EC 3.1.13.1]
cshA (G314FT_03520): ATP-dependent RNA helicase CshA [K05592; EC 5.6.2.7]
dbpA (G314FT_19600): ATP-dependent RNA helicase DbpA [K05592; EC 5.6.2.7]
recQ (G314FT_17090): ATP-dependent DNA helicase RecQ [K03654; EC 5.6.2.4]
rho (G314FT_12540): Transcription termination factor Rho [K03628]
rny (G314FT_01160): Ribonuclease Y [K18682; EC 3.1.-.-]
rnj1 (G314FT_07810): Ribonuclease J 1 [K12574; EC 3.1.-.-]
rnj2 (G314FT_09310): Ribonuclease J 2 [K12574; EC 3.1.-.-]
pfkA (G314FT_17230): ATP-dependent 6-phosphofructokinase [K00850; EC 2.7.1.11]
dnaK (G314FT_12400): Chaperone protein DnaK [K04043]
groL (G314FT_09470): 60 kDa chaperonin [K04077; EC 5.6.1.7]
